MapMan bin: Cytoskeleton organisation > plastid movement > actin stability factor (PMI1)
Species: Medicago truncatula
Database: MapMan bin assignment (PLAZA 5.0)
Identifier: 20.5.4
Parent bin: Cytoskeleton organisation > plastid movement

Genes assigned to this bin (2):
- Medtr6g080430
- Medtr8g106680
